Isoprenoid biosynthesis in Kocuria rhizophila DC2201

Genome GCF_000010285.1 (Actinomycetota); 11 of 18 orthologous groups present.

- GlpA, Glycerol-3-phosphate dehydrogenase (COG0578; EC 1.1.5.3): KRH_RS06620 (WP_012398420.1, 576 aa)
- GpsA, Glycerol-3-phosphate dehydrogenase (COG0240; EC 1.1.1.94): KRH_RS05030 (WP_012398104.1, 356 aa)
- Idi, Isopentenyldiphosphate isomerase (COG1443; EC 5.3.3.2): KRH_RS01460 (WP_012397378.1, 180 aa)
- LldD, Isopentenyl-diphosphate delta-isomerase (COG1304; EC 5.3.3.2): KRH_RS06030 (WP_012398298.1, 413 aa)
- Dxr, 1-deoxy-D-xylulose 5-phosphate reductoisomerase (COG0743; EC 1.1.1.267): KRH_RS07955 (WP_012398684.1, 424 aa)
- IspA, Geranylgeranyl pyrophosphate synthase (COG0142; EC 2.5.1.10): KRH_RS02610 (WP_081431577.1, 349 aa), KRH_RS07335 (WP_012398562.1, 370 aa), KRH_RS10310 (WP_012399153.1, 382 aa)
- IspD, 2-C-methyl-D-erythritol 4-phosphate cytidylyltransferase (COG1211; EC 2.7.7.60): KRH_RS09235 (WP_041297690.1, 244 aa)
- IspE, 4-diphosphocytidyl-2-C-methyl-D-erythritol 2-phosphate synthase (COG1947; EC 2.7.1.148): KRH_RS08540 (WP_012398805.1, 330 aa)
- IspF, 2-C-methyl-D-erythritol 2,4-cyclodiphosphate synthase (COG0245; EC 4.6.1.12): KRH_RS09230 (WP_012398938.1, 179 aa)
- IspG, 4-hydroxy-3-methylbut-2-enyl diphosphate synthase IspG/GcpE (COG0821; EC 1.17.7.1;EC 1.17.7.3): KRH_RS07935 (WP_012398680.1, 388 aa)
- IspH, 4-Hydroxy-3-methylbut-2-enyl diphosphate reductase IspH (COG0761; EC 1.17.7.4): KRH_RS03460 (WP_041297306.1, 359 aa)
Not found in this genome: DAK1 (COG2376), GldA (COG0371), PksG (COG3425), HMG1 (COG1257), ERG12 (COG1577), ERG8 (COG3890), MVD1 (COG3407)
